S-adenosyl-L-methionine biosynthesis in Succiniclasticum ruminis

Class: Amino-acid biosynthesis. Proteins placed by automatic annotation (unreviewed entries).

Sub-pathway: S-adenosyl-L-methionine from L-methionine
Step 1 of 1: methionine adenosyltransferase (EC 2.5.1.6). Genes: metK (SAMN04487864_103138, A0A1G6JIM8)
  L-methionine + ATP + H2O = S-adenosyl-L-methionine + phosphate + diphosphate [RHEA:21080]
